# Pentose phosphate pathway - Daphnia pulicaria
KEGG pathway dpz00030
Organism: Daphnia pulicaria (Eukaryotes > Animals > other Arthropods > Crustaceans)
Projected from a reference pathway through KEGG orthologs, so not all of it need apply to this organism.
Class: Metabolism > Carbohydrate metabolism

[Pentose phosphate pathway (Pentose phosphate cycle) (module M00004, complete in this genome)]
Step 1: beta-D-Glucose 6-phosphate => D-Glucono-1,5-lactone 6-phosphate. beta-D-Glucose 6-phosphate + NADP+ <=> D-Glucono-1,5-lactone 6-phosphate + NADPH + H+ (R02736, EC 1.1.1.363, 1.1.1.49). Catalysed by glucose-6-phosphate 1-dehydrogenase: Zw (124316252). Alternatively: beta-D-Glucose 6-phosphate + NAD+ <=> D-Glucono-1,5-lactone 6-phosphate + NADH + H+ (R10907, EC 1.1.1.363). Catalysed by glucose-6-phosphate 1-dehydrogenase: Zw.
Step 2: D-Glucono-1,5-lactone 6-phosphate => 6-Phospho-D-gluconate. D-Glucono-1,5-lactone 6-phosphate + H2O <=> 6-Phospho-D-gluconate (R02035, EC 3.1.1.31). Catalysed by 6-phosphogluconolactonase: 124326432.
Step 3: 6-Phospho-D-gluconate => D-Ribulose 5-phosphate. 6-Phospho-D-gluconate + NADP+ <=> D-Ribulose 5-phosphate + CO2 + NADPH + H+ (R01528, EC 1.1.1.44). Catalysed by 6-phosphogluconate dehydrogenase: 124343438, Pgd (124311144). Alternatively: 6-Phospho-D-gluconate + NAD+ <=> D-Ribulose 5-phosphate + CO2 + NADH + H+ (R10221, EC 1.1.1.343). Catalysed by 6-phosphogluconate dehydrogenase: 124343438, Pgd.
Step 4: D-Ribulose 5-phosphate <=> D-Xylulose 5-phosphate (R01529, EC 5.1.3.1). Catalysed by ribulose-phosphate 3-epimerase: Rpe (124311387).
Step 5: From the product of step 3: D-Ribulose 5-phosphate <=> D-Ribose 5-phosphate. D-Ribose 5-phosphate <=> D-Ribulose 5-phosphate (R01056, EC 5.3.1.6). Catalysed by ribose 5-phosphate isomerase A: Rpi (124350731).
Step 6: D-Ribose 5-phosphate + D-Xylulose 5-phosphate <=> Sedoheptulose 7-phosphate + D-Glyceraldehyde 3-phosphate. Sedoheptulose 7-phosphate + D-Glyceraldehyde 3-phosphate <=> D-Ribose 5-phosphate + D-Xylulose 5-phosphate (R01641, EC 2.2.1.1). Catalysed by transketolase: 124315205.
Step 7: Sedoheptulose 7-phosphate + D-Glyceraldehyde 3-phosphate <=> D-Erythrose 4-phosphate + D-Fructose 6-phosphate (R08575, EC 2.2.1.2). Catalysed by transaldolase: Taldo (124313925).
Step 8: D-Erythrose 4-phosphate + D-Xylulose 5-phosphate <=> D-Fructose 6-phosphate + D-Glyceraldehyde 3-phosphate. D-Fructose 6-phosphate + D-Glyceraldehyde 3-phosphate <=> D-Erythrose 4-phosphate + D-Xylulose 5-phosphate (R01067, EC 2.2.1.1). Catalysed by transketolase: 124315205.
Step 9: D-Fructose 6-phosphate <=> alpha-D-Glucose 6-phosphate. alpha-D-Glucose 6-phosphate <=> D-Fructose 6-phosphate (R13199, EC 5.3.1.9). Catalysed by glucose-6-phosphate isomerase: Pgi (124316213), 124320556.
Step 10: alpha-D-Glucose 6-phosphate <=> beta-D-Glucose 6-phosphate (R02739, EC 5.3.1.9). Catalysed by glucose-6-phosphate isomerase: Pgi, 124320556.

[Further reactions]
  D-Fructose 6-phosphate => D-Fructose 1,6-bisphosphate. ATP + D-Fructose 6-phosphate <=> ADP + D-Fructose 1,6-bisphosphate (R00756, EC 2.7.1.11). Catalysed by 6-phosphofructokinase 1: Pfk (124348878).
  D-Fructose 1,6-bisphosphate <=> D-Glyceraldehyde 3-phosphate. D-Fructose 1,6-bisphosphate <=> Glycerone phosphate + D-Glyceraldehyde 3-phosphate (R01068, EC 4.1.2.13). Catalysed by fructose-bisphosphate aldolase, class I: Ald1 (124342757).
  D-Ribose 5-phosphate <=> 5-Phospho-alpha-D-ribose 1-diphosphate. ATP + D-Ribose 5-phosphate <=> AMP + 5-Phospho-alpha-D-ribose 1-diphosphate (R01049, EC 2.7.6.1). Catalysed by ribose-phosphate pyrophosphokinase: Prps (124313197).
  D-Fructose 1,6-bisphosphate => D-Fructose 6-phosphate. D-Fructose 1,6-bisphosphate + H2O <=> D-Fructose 6-phosphate + Orthophosphate (R00762, EC 3.1.3.11). Catalysed by fructose-1,6-bisphosphatase I: fbp (124329321).
  alpha-D-Glucose 6-phosphate <=> beta-D-Fructose 6-phosphate (R02740, EC 5.3.1.9). Catalysed by glucose-6-phosphate isomerase: Pgi, 124320556.
  D-Glycerate => 2-Phospho-D-glycerate. D-Glycerate + ATP <=> 2-Phospho-D-glycerate + ADP (R08572, EC 2.7.1.165). Catalysed by glycerate 2-kinase: 124315335.
  D-Ribose <=> D-Ribose 5-phosphate. ATP + D-Ribose <=> ADP + D-Ribose 5-phosphate (R01051, EC 2.7.1.15). Catalysed by ribokinase: 124328536, 124352577.
  alpha-D-Ribose 1-phosphate <=> D-Ribose 5-phosphate (R01057, EC 5.4.2.2, 5.4.2.7). Catalysed by phosphoglucomutase: Pgm1 (124314957); phosphoglucomutase / phosphopentomutase: Pgm2a (124327075).
  Sedoheptulose => Sedoheptulose 7-phosphate. ATP + Sedoheptulose <=> ADP + Sedoheptulose 7-phosphate (R01844, EC 2.7.1.14). Catalysed by sedoheptulokinase: 124341084.
  2-Deoxy-D-ribose 1-phosphate <=> 2-Deoxy-D-ribose 5-phosphate (R02749, EC 5.4.2.7). Catalysed by phosphoglucomutase / phosphopentomutase: Pgm2a.
  2-Deoxy-D-ribose 5-phosphate <=> D-Glyceraldehyde 3-phosphate. 2-Deoxy-D-ribose 5-phosphate <=> D-Glyceraldehyde 3-phosphate + Acetaldehyde (R01066, EC 4.1.2.4). Catalysed by deoxyribose-phosphate aldolase: Dera (124337975).
  Deoxyribose <=> 2-Deoxy-D-ribose 5-phosphate. 2-Deoxy-D-ribose 5-phosphate + ADP <=> Deoxyribose + ATP (R02750, EC 2.7.1.15). Catalysed by ribokinase: 124328536, 124352577.

[Modules complete in this genome]
  Pentose phosphate pathway (Pentose phosphate cycle) (M00004)
  PRPP biosynthesis, ribose-5P => PRPP (M00005)
  Pentose phosphate pathway, oxidative phase, glucose-6P => ribulose-5P (M00006)
  Pentose phosphate pathway, non-oxidative phase, fructose-6P => ribose-5P (M00007)
